A KEGG organism pathway
Organism: Citrobacter rodentium (Prokaryotes > Bacteria > Enterobacteria > Citrobacter)
The steps and any description are KEGG's general ones. This genome's genes are matched to them by orthology.

## Genes
  lacZ (ROD_03991): beta-galactosidase [K01190; EC 3.2.1.23]

The pathway described above: Other glycan degradation - Citrobacter rodentium
KEGG pathway cro00511
Class: Metabolism > Glycan biosynthesis and metabolism
